USP35: predicted functional interactions
Reactome functional interaction network. Organism: Homo sapiens.

USP35 has a predicted functional interaction (classifier score) with FBXL2 (0.90), USP12 (0.92), USP25 (0.90), USP28 (0.92), USP38 (0.98).